Organism: Dickeya parazeae Ech586. Proteins placed by automatic annotation (unreviewed entries).

Sub-pathway: protoheme from protoporphyrin-IX
Step 1 of 1: protoporphyrin ferrochelatase (EC 4.98.1.1); coproporphyrin ferrochelatase (EC 4.99.1.9). Genes: hemH (Dd586_1066, D2BUL9)
  heme b + 2 H(+) = protoporphyrin IX + Fe(2+) [RHEA:22584]
  Fe-coproporphyrin III + 2 H(+) = coproporphyrin III + Fe(2+) [RHEA:49572]

Not placed at a step:
Other members. Genes: Dd586_3879 (D2BYQ2)

Pathway: protoheme biosynthesis (porphyrin-containing compound metabolism) in Dickeya parazeae Ech586.
